TRNA-queuosine biosynthesis in Catenibacillus scindens

Class: tRNA modification. Proteins placed by automatic annotation (unreviewed entries).

Member: tRNA-guanosine(34) preQ1 transglycosylase (EC 2.4.2.29). Genes: tgt (HNP82_002341, A0A7W8HB93)
  7-aminomethyl-7-carbaguanine + guanosine(34) in tRNA = 7-aminomethyl-7-carbaguanosine(34) in tRNA + guanine [RHEA:24104]
Member: S-adenosylmethionine:tRNA ribosyltransferase-isomerase (EC 2.4.99.17). Genes: queA (HNP82_002320, A0A7W8M6A5)
  7-aminomethyl-7-carbaguanosine(34) in tRNA + S-adenosyl-L-methionine = epoxyqueuosine(34) in tRNA + adenine + L-methionine + 2 H(+) [RHEA:32155]
Member: epoxyqueuosine reductase (EC 1.17.99.6). Genes: queH (HNP82_003115, A0A7W8HCQ6)
  epoxyqueuosine(34) in tRNA + AH2 = queuosine(34) in tRNA + A + H2O [RHEA:32159]
